# Arginine biosynthesis - Kaistella haifensis
KEGG pathway khi00220
Organism: Kaistella haifensis (Prokaryotes > Bacteria > Bacteroidota > Kaistella)
The steps and any description are KEGG's general ones. This genome's genes are matched to them by orthology.
Class: Metabolism > Amino acid metabolism

## Arginine biosynthesis, glutamate => acetylcitrulline => arginine (module M00845, partly present)
1. L-Glutamate => N-Acetyl-L-glutamate. Reaction R00259. No gene is listed for this step.
2. N-Acetyl-L-glutamate => N-Acetyl-L-glutamate 5-phosphate. ATP + N-Acetyl-L-glutamate <=> ADP + N-Acetyl-L-glutamate 5-phosphate (R02649, EC 2.7.2.8). Catalysed by acetylglutamate kinase: argB (EG338_09230).
3. N-Acetyl-L-glutamate 5-phosphate => N-Acetyl-L-glutamate 5-semialdehyde. N-Acetyl-L-glutamate 5-semialdehyde + Orthophosphate + NADP+ <=> N-Acetyl-L-glutamate 5-phosphate + NADPH + H+ (R03443, EC 1.2.1.38). Catalysed by N-acetyl-gamma-glutamyl-phosphate reductase: EG338_09215.
4. N-Acetyl-L-glutamate 5-semialdehyde => N-Acetylornithine. N-Acetylornithine + 2-Oxoglutarate <=> N-Acetyl-L-glutamate 5-semialdehyde + L-Glutamate (R02283, EC 2.6.1.11). Catalysed by acetylornithine/N-succinyldiaminopimelate aminotransferase: EG338_09220, EG338_12490.
5. N-Acetylornithine + Carbamoyl phosphate => N-Acetyl-L-citrulline. Reaction R07245. No gene is listed for this step.
6. N-Acetyl-L-citrulline => L-Citrulline. N-Acetyl-L-citrulline + H2O <=> Acetate + L-Citrulline (R09107, EC 3.5.1.16). Catalysed by acetylornithine deacetylase: EG338_09235.
7. L-Citrulline + L-Aspartate => N-(L-Arginino)succinate. ATP + L-Citrulline + L-Aspartate <=> AMP + Diphosphate + N-(L-Arginino)succinate (R01954, EC 6.3.4.5). Catalysed by argininosuccinate synthase: argG (EG338_09210).
8. N-(L-Arginino)succinate => L-Arginine + Fumarate. N-(L-Arginino)succinate <=> Fumarate + L-Arginine (R01086, EC 4.3.2.1). Catalysed by argininosuccinate lyase: argH (EG338_09240).

## Ornithine-ammonia cycle (module M00978, partly present)
1. Ammonia => L-Glutamine. ATP + L-Glutamate + Ammonia <=> ADP + Orthophosphate + L-Glutamine (R00253, EC 6.3.1.2). Catalysed by glutamine synthetase: EG338_03790.
2. L-Glutamine => Carbamoyl phosphate. 2 ATP + L-Glutamine + HCO3- + H2O <=> 2 ADP + Orthophosphate + L-Glutamate + Carbamoyl phosphate (R00575, EC 6.3.5.5). Catalysed by carbamoyl-phosphate synthase large subunit: EG338_10065; carbamoyl-phosphate synthase small subunit: EG338_10055.
3. Carbamoyl phosphate => L-Citrulline. Reaction R01398. No gene is listed for this step.
4. L-Citrulline => N-(L-Arginino)succinate. Reaction R01954 (argG), as in step 7 of module M00845.
5. N-(L-Arginino)succinate => L-Arginine. Reaction R01086 (argH), as in step 8 of module M00845.
6. L-Arginine => CO2 + Ammonia. Reaction R13308. No gene is listed for this step.

## Further reactions
  N-Acetylornithine => L-Ornithine. N-Acetylornithine + H2O <=> Acetate + L-Ornithine (R00669, EC 3.5.1.16). Catalysed by acetylornithine deacetylase: EG338_09235.
  L-Glutamate <=> Ammonia. L-Glutamate + NADP+ + H2O <=> 2-Oxoglutarate + Ammonia + NADPH + H+ (R00248, EC 1.4.1.4). Catalysed by glutamate dehydrogenase (NADP+): EG338_03895.
  L-Glutamine => Ammonia. L-Glutamine + H2O <=> L-Glutamate + Ammonia (R00256, EC 6.3.5.5). Catalysed by carbamoyl-phosphate synthase large subunit: EG338_10065; carbamoyl-phosphate synthase small subunit: EG338_10055.
  2-Oxoglutarate => L-Glutamate. L-Aspartate + 2-Oxoglutarate <=> Oxaloacetate + L-Glutamate (R00355, EC 2.6.1.1). Catalysed by aspartate aminotransferase: EG338_01150, EG338_10915, EG338_11300.
